Flavobacterium_frigidarium_S26_bc22__testmultiplegenomes.RAST.fbamodel (TheMEMOLab/SalmonMicrobialGenomeAtlas_SMGA): Ubiquinone and other terpenoid-quinone biosynthesis
Organism: Flavobacterium frigidarium
16 reactions and 11 genes.
The model file names no subsystems; reactions are grouped by the subsystem or pathway that their identifiers have in BiGG, VMH, KEGG or MetaCyc, so a group may be only a fragment of its pathway.

1. L-Tyrosine:2-oxoglutarate aminotransferase, EC 2.6.1.1, 2.6.1.5, 2.6.1.57
   2-Oxoglutarate + L-Tyrosine <-> L-Glutamate + p-hydroxyphenylpyruvate  (cytosol_0)
   Genes: Flavobacterium_frigidarium_S26_bc22__testmultiplegenomes.RAST.CDS.1214 or Flavobacterium_frigidarium_S26_bc22__testmultiplegenomes.RAST.CDS.1214 or (Flavobacterium_frigidarium_S26_bc22__testmultiplegenomes.RAST.CDS.1214 or Flavobacterium_frigidarium_S26_bc22__testmultiplegenomes.RAST.CDS.2235 or Flavobacterium_frigidarium_S26_bc22__testmultiplegenomes.RAST.CDS.2428) or Flavobacterium_frigidarium_S26_bc22__testmultiplegenomes.RAST.CDS.37

2. 4 Hydroxyphenylpyruvate oxygen oxidoreductase hydroxylating decarboxylating, EC 1.13.11.27
   O2 + p-hydroxyphenylpyruvate -> CO2 + Homogentisate  (cytosol_0)
   Genes: Flavobacterium_frigidarium_S26_bc22__testmultiplegenomes.RAST.CDS.1840

3. Chorismate hydroxymutase, EC 5.4.4.2, 5.4.99.6
   Chorismate <-> Isochorismate  (cytosol_0)
   Genes: Flavobacterium_frigidarium_S26_bc22__testmultiplegenomes.RAST.CDS.680 or Flavobacterium_frigidarium_S26_bc22__testmultiplegenomes.RAST.CDS.680

4. 2 succinyl 5 enolpyruvyl 6 hydroxy 3 cyclohexene 1 carboxylate synthase, EC 2.2.1.9
   2-Oxoglutarate + H+ + Isochorismate -> CO2 + 2-Succinyl-5-enolpyruvyl-6-hydroxy-3-cyclohexene-1-carboxylate  (cytosol_0)
   Genes: Flavobacterium_frigidarium_S26_bc22__testmultiplegenomes.RAST.CDS.3072

5. 2-succinyl-6-hydroxy-2,4-cyclohexadiene-1-carboxylate synthase, EC 4.2.99.20
   2-Succinyl-5-enolpyruvyl-6-hydroxy-3-cyclohexene-1-carboxylate -> SHCHC + Pyruvate  (cytosol_0)
   Genes: unknown gene

6. 1R 6R 6 hydroxy 2 succinylcyclohexa 2 4 diene 1 carboxylate hydrolyase 2 succinylbenzoate forming, EC 4.2.1.113
   SHCHC -> H2O + Succinylbenzoate  (cytosol_0)
   Genes: Flavobacterium_frigidarium_S26_bc22__testmultiplegenomes.RAST.CDS.3083

7. O-Succinylbenzoate:CoA ligase (AMP-forming), EC 6.2.1.26
   ATP + CoA + Succinylbenzoate -> PPi + AMP + H+ + Succinylbenzoyl-CoA  (cytosol_0)
   Genes: Flavobacterium_frigidarium_S26_bc22__testmultiplegenomes.RAST.CDS.2783

8. 4 2 carboxyphenyl 4 oxobutanoyl CoA dehydratase cyclizing, EC 4.1.3.36
   H+ + Succinylbenzoyl-CoA -> H2O + 1,4-Dihydroxy-2-naphthoyl-CoA  (cytosol_0)
   Genes: Flavobacterium_frigidarium_S26_bc22__testmultiplegenomes.RAST.CDS.3077

9. chorismate pyruvate-lyase (4-hydroxybenzoate-forming), EC 4.1.3.40
   Chorismate -> 4-Hydroxybenzoate + Pyruvate  (cytosol_0)
   Genes: unknown gene

10. all trans octaprenyl diphosphate 4 hydroxybenzoate 3 octaprenyltransferase, EC 2.5.1.-, 2.5.1.39
   Farnesylfarnesylgeraniol + 4-Hydroxybenzoate -> H+ + 3-Octaprenyl-4-hydroxybenzoate + PPi  (cytosol_0)
   Genes: unknown gene

11. 3 octaprenyl 4 hydroxybenzoate carboxy lyase, EC 4.1.1.-
   H+ + 3-Octaprenyl-4-hydroxybenzoate -> 2-Octaprenylphenol + CO2  (cytosol_0)
   Genes: unknown gene

12. S adenosyl L methionine 3 all trans octaprenylbenzene 1 2 diol 2 O methyltransferase, EC 2.1.1.222
   2-Octaprenyl-6-hydroxyphenol + S-Adenosyl-L-methionine -> 2-Octaprenyl-6-methoxyphenol + S-Adenosyl-homocysteine + H+  (cytosol_0)
   Genes: unknown gene

13. rxn03396, EC 1.14.13.-
   O2 + 2-Octaprenyl-6-methoxyphenol + NADPH -> 2-Octaprenyl-6-methoxy-1,4-benzoquinone + H2O + NADP + H+  (cytosol_0)
   Genes: unknown gene

14. rxn03397_c0, EC 2.1.1.201
   S-Adenosyl-L-methionine + 2-Octaprenyl-6-methoxy-1,4-benzoquinone -> S-Adenosyl-homocysteine + H+ + 2-Octaprenyl-3-methyl-6-methoxy-1,4-benzoquinone  (cytosol_0)
   Genes: Flavobacterium_frigidarium_S26_bc22__testmultiplegenomes.RAST.CDS.1255

15. 2 Octaprenyl 3 methyl 6 methoxy 1 4 benzoquinone NADPH2 oxygen oxidoreductase, EC 1.14.13.-
   2-Octaprenyl-3-methyl-6-methoxy-1,4-benzoquinone + NADPH + H+ + O2 -> 2-Octaprenyl-3-methyl-5-hydroxy-6-methoxy-1,4-benzoquinone + H2O + NADP  (cytosol_0)
   Genes: unknown gene

16. 3-demethylubiquinone-9 3-o-methyltransferase, EC 2.1.1.64
   2-Octaprenyl-3-methyl-5-hydroxy-6-methoxy-1,4-benzoquinone + S-Adenosyl-L-methionine -> S-Adenosyl-homocysteine + H+ + Ubiquinone-8  (cytosol_0)
   Genes: unknown gene

Genes: Flavobacterium_frigidarium_S26_bc22__testmultiplegenomes.RAST.CDS.1255, Flavobacterium_frigidarium_S26_bc22__testmultiplegenomes.RAST.CDS.1214, Flavobacterium_frigidarium_S26_bc22__testmultiplegenomes.RAST.CDS.2235, Flavobacterium_frigidarium_S26_bc22__testmultiplegenomes.RAST.CDS.2428, Flavobacterium_frigidarium_S26_bc22__testmultiplegenomes.RAST.CDS.37, Flavobacterium_frigidarium_S26_bc22__testmultiplegenomes.RAST.CDS.1840, Flavobacterium_frigidarium_S26_bc22__testmultiplegenomes.RAST.CDS.3072, Flavobacterium_frigidarium_S26_bc22__testmultiplegenomes.RAST.CDS.3077, Flavobacterium_frigidarium_S26_bc22__testmultiplegenomes.RAST.CDS.2783, Flavobacterium_frigidarium_S26_bc22__testmultiplegenomes.RAST.CDS.680, Flavobacterium_frigidarium_S26_bc22__testmultiplegenomes.RAST.CDS.3083